Tetrahydrofolate biosynthesis in Prauserella shujinwangii

Class: Cofactor biosynthesis. Proteins placed by automatic annotation (unreviewed entries).

Sub-pathway: 2-amino-4-hydroxy-6-hydroxymethyl-7,8-dihydropteridine diphosphate from 7,8-dihydroneopterin triphosphate
Step 3 of 4: dihydroneopterin aldolase (EC 4.1.2.25). Genes: B0I33_102640 (A0A2T0M1Q2)
  7,8-dihydroneopterin = 6-hydroxymethyl-7,8-dihydropterin + glycolaldehyde [RHEA:10540]
Step 4 of 4: 2-amino-4-hydroxy-6-hydroxymethyldihydropteridine diphosphokinase (EC 2.7.6.3). Genes: B0I33_102639 (A0A2T0M1R8)
  6-hydroxymethyl-7,8-dihydropterin + ATP = (7,8-dihydropterin-6-yl)methyl diphosphate + AMP + H(+) [RHEA:11412]

Sub-pathway: 7,8-dihydrofolate from 2-amino-4-hydroxy-6-hydroxymethyl-7,8-dihydropteridine diphosphate and 4-aminobenzoate
Step 1 of 2: dihydropteroate synthase (EC 2.5.1.15). Genes: B0I33_102641 (A0A2T0M1P3)
  (7,8-dihydropterin-6-yl)methyl diphosphate + 4-aminobenzoate = 7,8-dihydropteroate + diphosphate [RHEA:19949]

Not placed at a step:
Other members. Genes: B0I33_104461 (A0A2T0LX95)
